Organism: Secale cereale
Source: MapMan bin assignment (PLAZA 5.0)

Genes assigned to this bin (3):
- GWHGASIY022304
- GWHGASIY024252
- GWHGASIY029962

MapMan bin: Protein biosynthesis > ribosome biogenesis > small ribosomal subunit (SSU) > SSU proteome > component RPS20
Identifier: 17.1.3.1.22
Parent bin: Protein biosynthesis > ribosome biogenesis > small ribosomal subunit (SSU) > SSU proteome
